Organism: Sorghum bicolor
Source: MapMan bin assignment (PLAZA 5.0)

Genes assigned to this bin (1):
- LOC8067595 (uncharacterized LOC8067595)

MapMan bin: RNA biosynthesis > organelle machinery > RNA polymerase activities > plastid-encoded RNA polymerase (PEP) complex > essential co-factor components > component PAP8/TAC6
Identifier: 15.6.1.2.2.8
Parent bin: RNA biosynthesis > organelle machinery > RNA polymerase activities > plastid-encoded RNA polymerase (PEP) complex > essential co-factor components
